Lipoprotein biosynthesis (diacylglyceryl transfer) in Pseudogracilibacillus auburnensis

Class: Protein modification. Proteins placed by automatic annotation (unreviewed entries).

Member: phosphatidylglycerol--prolipoprotein diacylglyceryl transferase (EC 2.5.1.145). Genes: lgt (DFR56_101387, A0A2V3WE31), lgt (DFR56_102287, A0A2V3WLA0)
  L-cysteinyl-[prolipoprotein] + a 1,2-diacyl-sn-glycero-3-phospho-(1'-sn-glycerol) = an S-1,2-diacyl-sn-glyceryl-L-cysteinyl-[prolipoprotein] + sn-glycerol 1-phosphate + H(+) [RHEA:56712]
